Organism: Paracoccus laeviglucosivorans. Proteins placed by automatic annotation (unreviewed entries).

Sub-pathway: L-homocysteine from O-succinyl-L-homoserine
Step 1 of 1. Genes: metZ (SAMN06265221_105181, A0A521CWM2)
  O-succinyl-L-homoserine + hydrogen sulfide = L-homocysteine + succinate [RHEA:27826]

Sub-pathway: L-homoserine from L-aspartate
Step 1 of 3: aspartate kinase (EC 2.7.2.4). Genes: SAMN06265221_101145 (A0A521AI35)
  L-aspartate + ATP = 4-phospho-L-aspartate + ADP [RHEA:23776]
Step 2 of 3: aspartate-semialdehyde dehydrogenase (EC 1.2.1.11). Genes: asd (SAMN06265221_108103, A0A521DM54)
  L-aspartate 4-semialdehyde + phosphate + NADP(+) = 4-phospho-L-aspartate + NADPH + H(+) [RHEA:24284]

Sub-pathway: L-methionine from L-homocysteine (MetH route)
Step 1 of 1: methionine synthase (EC 2.1.1.13). Genes: SAMN06265221_101179 (A0A521AK79)
  (6S)-5-methyl-5,6,7,8-tetrahydrofolate + L-homocysteine = (6S)-5,6,7,8-tetrahydrofolate + L-methionine [RHEA:11172]

Sub-pathway: O-acetyl-L-homoserine from L-homoserine
Step 1 of 1: homoserine O-acetyltransferase (EC 2.3.1.31). Genes: metAA (SAMN06265221_104265, A0A521CF94)
  L-homoserine + acetyl-CoA = O-acetyl-L-homoserine + CoA [RHEA:13701]

Not placed at a step:
Other members. Genes: SAMN06265221_10472 (A0A521C8B7)

Pathway: L-methionine biosynthesis via de novo pathway (amino-acid biosynthesis) in Paracoccus laeviglucosivorans.
